Organism: Acidithiobacillus ferrooxidans ATCC 23270. Proteins placed by automatic annotation (unreviewed entries).

Sub-pathway: phosphatidylethanolamine from CDP-diacylglycerol
Step 2 of 2: phosphatidylserine decarboxylase (EC 4.1.1.65). Genes: psd (AFE_0748, B7J644)
  a 1,2-diacyl-sn-glycero-3-phospho-L-serine + H(+) = a 1,2-diacyl-sn-glycero-3-phosphoethanolamine + CO2 [RHEA:20828]

Pathway: phosphatidylethanolamine biosynthesis (phospholipid metabolism) in Acidithiobacillus ferrooxidans ATCC 23270.
